Organism: Schrenkiella parvula
Source: MapMan bin assignment (PLAZA 5.0)

Phosphocholine phosphatase (3):
Sp1g15800, Sp5g27970, Sp7g27390

Kinase (4):
Sp1g29350, Sp5g26730, Sp5g29480, Sp6g07740

MapMan bin: Lipid metabolism > glycerolipid biosynthesis > phosphatidylcholine > choline homeostasis
Identifier: 5.2.5.5
Parent bin: Lipid metabolism > glycerolipid biosynthesis > phosphatidylcholine
Child terms with annotated genes: Lipid metabolism > glycerolipid biosynthesis > phosphatidylcholine > choline homeostasis > phosphocholine phosphatase (3); Lipid metabolism > glycerolipid biosynthesis > phosphatidylcholine > choline homeostasis > choline kinase (4)
